Organism: Bos taurus

Inferred computationally, by protein orthology, from the curated human pathway; names of forms and residue numbers follow that pathway's proteins.

Steps, following the curated links (steps without a link are placed after those that make their inputs):

1. Peroxisomal uptake of very long-chain fatty acyl CoA
Reaction: 2 H2O [cytosol] + VLCFA-CoA [cytosol] + ATP [cytosol] => ADP [cytosol] + VLCFA [peroxisomal matrix] + CoA-SH [cytosol] + 2 H+ [cytosol]
Enzyme or catalyst: ABCD1 homodimer [peroxisomal membrane], ATPase-coupled transmembrane transporter activity (EC 7.2.2)
Where:
  VLCFA-CoA = very long-chain fatty acyl-CoA(4-)
  VLCFA = very long-chain fatty acid anion
  CoA-SH = coenzyme A(4-)
  ABCD1 homodimer = complex of 2 ABCD1
References, PMID: 33500543, 22493507, 21145416
Next: step 2

2. SLC27A2-mediated ligation of peroxisomal fatty acid and CoASH
Reaction: ATP(4-) + CoA-SH + VLCFA => VLCFA-CoA + PPi + AMP
Compartment: peroxisomal matrix
Enzyme or catalyst: SLC27A2 [peroxisomal membrane], very long-chain fatty acid-CoA ligase activity
References, PMID: 10198260
Next: step 3

3. ACOX1 oxidizes C26:0 CoA
Reaction: C26:0 CoA + O2 => trans-2-hexacosenoyl-CoA + H2O2
Compartment: peroxisomal matrix
Enzyme or catalyst: ACOX1 dimer, acyl-CoA oxidase activity (EC 1.3.3.6)
Where:
  C26:0 CoA = hexacosanoyl-CoA(4-)
  ACOX1 dimer = complex of 2 ACOX1:FAD complex
  ACOX1:FAD complex = complex of ACOX1-2, FAD(3-)
References, PMID: 17458872, 7876265
Next: step 4

4. HSD17B4 hydrates trans-2,3-dehydrohexacosanoyl-CoA
Reaction: trans-2-hexacosenoyl-CoA + H2O => 3-hydroxyhexacosanoyl-CoA
Compartment: peroxisomal matrix
Enzyme or catalyst: HSD17B4 dimer, 3-hydroxyacyl-CoA dehydratase activity (EC 4.2.1.150, 4.2.1.74)
Where:
  3-hydroxyhexacosanoyl-CoA = (R)-3-hydroxyhexacosanoyl-CoA(4-)
  HSD17B4 dimer = complex of 2 HSD17B4(1-736)
References, PMID: 9089413, 16385454, 8902629
Next: step 7

5. EHHADH hydrates trans-2,3-dehydrohexacosanoyl-CoA
Reaction: trans-2-hexacosenoyl-CoA + H2O => 3-hydroxyhexacosanoyl-CoA
Compartment: peroxisomal matrix
Enzyme or catalyst: EHHADH, 3-hydroxyacyl-CoA dehydratase activity (EC 4.2.1.150, 4.2.1.74)
References, PMID: 1651711, 15060085, 6798973, 22534643, 486181
Next: step 6, step 7

6. EHHADH dehydrogenates 3-hydroxyhexacosanoyl-CoA
Reaction: 3-hydroxyhexacosanoyl-CoA + NAD => NADH + H+ + 3-oxohexacosanoyl-CoA
Compartment: peroxisomal matrix
Enzyme or catalyst: EHHADH, (3S)-3-hydroxyacyl-CoA dehydrogenase (NAD+) activity (EC 1.1.1.35)
References, PMID: 1651711, 15060085, 6798973, 22534643, 486181
Next: step 8
Leads on, in another pathway, to: MDH1 reduces OA

7. HSD17B4 dehydrogenates 3-hydroxyhexacosanoyl-CoA
Reaction: 3-hydroxyhexacosanoyl-CoA + NAD => NADH + H+ + 3-oxohexacosanoyl-CoA
Compartment: peroxisomal matrix
Enzyme or catalyst: HSD17B4 dimer, (3S)-3-hydroxyacyl-CoA dehydrogenase (NAD+) activity (EC 1.1.1.35)
References, PMID: 9089413, 16385454, 8902629
Next: step 8
Leads on, in another pathway, to: MDH1 reduces OA

8. 3-oxohexacosanoyl-CoA + CoA => acetyl-CoA + tetracosanoyl-CoA
Reaction: CoA-SH + 3-oxohexacosanoyl-CoA => Ac-CoA + lignoceryl-CoA
Compartment: peroxisomal matrix
Enzyme or catalyst: ACAA1, acetyl-CoA C-acyltransferase activity (EC 2.3.1.16)
Where:
  Ac-CoA = acetyl-CoA(4-)
  lignoceryl-CoA = tetracosanoyl-CoA(4-)
References, PMID: 1679347
Leads on, in another pathway, to: acetyl-CoA + carnitine => acetylcarnitine + CoASH; acetyl-CoA + H2O => acetate + CoASH + H+

9. (3Z)-octenoyl-CoA => (2E)-octenoyl-CoA
Reaction: 3Z-octenoyl-CoA => 2E-octenoyl-CoA
Compartment: peroxisomal matrix
Enzyme or catalyst: ECI2 trimer, delta(3)-delta(2)-enoyl-CoA isomerase activity (EC 5.3.3.8)
Where:
  3Z-octenoyl-CoA = cis-3-octenoyl-CoA(4-)
  2E-octenoyl-CoA = trans-oct-2-enoyl-CoA(4-)
  ECI2 trimer = complex of 3 ECI2
References, PMID: 25515061, 10419495

10. H(+) + malonyl-CoA => acetyl-CoA + CO2
Reaction: Malonyl-CoA + H+ => Ac-CoA + CO2
Compartment: peroxisomal matrix
Enzyme or catalyst: MLYCD(40-493), malonyl-CoA decarboxylase activity (EC 4.1.1.9)
References, PMID: 10455107

11. DECR2 reduces a (2E,4E)-dienoyl-CoA to a 4,5-saturated-(3E)-enoyl-CoA
Reaction: (2E,4E)-dienoyl-CoA + NADPH + H+ => 4,5-saturated-(3E)-enoyl-CoA(4-) + NADP+
Compartment: peroxisomal matrix
Enzyme or catalyst: A0A3Q1LRU3 [peroxisomal membrane], trans-2-enoyl-CoA reductase (NADPH) activity (EC 1.3.1.38)
Where:
  (2E,4E)-dienoyl-CoA = trans,trans-2,4-dienoyl-CoA(4-)
  4,5-saturated-(3E)-enoyl-CoA(4-) = 4-saturated-trans-3-enoyl-CoA(4-)
References, PMID: 22745130, 11514237

12. Peroxisomal ACOT4,6,8 hydrolyse MCFA-CoA, LCFA-CoA
Reaction: MCFA-CoA, LCFA-CoA + H2O => CoA-SH + MCFA, LCFA + H+
Compartment: peroxisomal matrix
Enzyme or catalyst: ACOT4,8, fatty acyl-CoA hydrolase activity (EC 3.1.2.20)
Where:
  MCFA-CoA, LCFA-CoA = any of LCFA-CoA, MCFA-CoA
  LCFA-CoA = long-chain fatty acyl-CoA(4-)
  MCFA-CoA = medium-chain fatty acyl-CoA(4-)
  MCFA, LCFA = any of LCFA, MCFA
  LCFA = long-chain fatty acid anion
  MCFA = medium-chain fatty acid anion
  ACOT4,8 = any of Homologues of ACOT4, ACOT8
  Homologues of ACOT4 = any of DNAL1, LOC512541
References, PMID: 16940157, 11673457

Participating genes (12): A0A3Q1LRU3, ABCD1, ACAA1, ACOT8, ACOX1, DNAL1, ECI2, EHHADH, HSD17B4, LOC512541, MLYCD, SLC27A2

Pathway: Beta-oxidation of very long chain fatty acids
Reactome R-BTA-390247; GO: fatty acid beta-oxidation using acyl-CoA oxidase (GO:0033540)

Parent pathway: Peroxisomal lipid metabolism

References, PMID: 16756494